# Aldh2
Organism: Mus musculus (translated from human by orthology)
Modification: phosphorylation
Evidence: text mining, prediction, high-throughput screens or automatic expansion of pathway diagrams; not curated as such by hand; the effect may be indirect
Protein name: Aldehyde dehydrogenase, mitochondrial

Proteins and sites reported downstream:
1. Foxo3: Thr32 [REACH; PMID 21664374]; Ser412 [REACH; PMID 21664374]